# Apoptosis - Vidua macroura (Pin-tailed whydah)
KEGG pathway vmc04210
Organism: Vidua macroura (Pin-tailed whydah) (Eukaryotes > Animals > Birds > Passeriformes)
Projected from a reference pathway through KEGG orthologs, so not all of it need apply to this organism.
Only part of this genome's gene assignments is listed here.
Class: Cellular Processes > Cell growth and death

Apoptosis is a genetically programmed process for the elimination of damaged or redundant cells by activation of caspases (aspartate-specific cysteine proteases). The onset of apoptosis is controlled by numerous interrelating processes. The 'extrinsic' pathway involves stimulation of members of the tumor necrosis factor (TNF) receptor subfamily, such as TNFRI, CD95/Fas or TRAILR (death receptors), located at the cell surface, by their specific ligands, such as TNF-alpha, FasL or TRAIL, respectively. The 'intrinsic' pathway is activated mainly by non-receptor stimuli, such as DNA damage, ER stress, metabolic stress, UV radiation or growth-factor deprivation. The central event in the 'intrinsic' pathway is the mitochondrial outer membrane permeabilization (MOMP), which leads to the release of cytochrome c. These two pathways converge at the level of effector caspases, such as caspase-3 and caspase-7. The third major pathway is initiated by the constituents of cytotoxic granules (e.g. Perforin and Granzyme B) that are released by CTLs (cytotoxic T-cells) and NK (natural killer) cells. Granzyme B, similarly to the caspases, cleaves its substrates after aspartic acid residues, suggesting that this protease has the ability to activate members of the caspase family directly. It is the balance between the pro-apoptotic and anti-apoptotic signals that eventually determines whether cells will undergo apoptosis, survive or proliferate. TNF family of ligands activates anti-apoptotic or cell-survival signals as well as apoptotic signals. NGF and Interleukin-3 promotes the survival, proliferation and differentiation of neurons or hematopoietic cells, respectively. Withdrawal of these growth factors leads to cell death, as described above.

[Interactions and regulation (reference wiring, genes placed by orthology)]
Key: -> activation, -| inhibition, => induced expression, =| repressed expression, --- binding, -+- dissociation, ..> indirect effect, -/- lost interaction, ... state change.
FASLG -> FAS
FAS -> FADD
FADD -> 128809713 [CASP10]
CFLAR -| 128809713 [CASP10]
the complex of TRAF2 + ERN2/ERN1 -> MAP3K5
MAP3K5 -> MAPK10/MAPK8/MAPK9 (phosphorylation)
MAPK10/MAPK8/MAPK9 -| BCL2L1; BCL2 (phosphorylation)
MAPK10/MAPK8/MAPK9 -> JUN; FOS (phosphorylation)
BCL2 -| BAK1
BCL2L1 -| BAK1
FOS => FAS; FASLG
JUN => FAS; FASLG
EIF2AK3 phosphorylates EIF2S1
EIF2S1 -> ATF4
Calcium cation -> CAPN11 group (CAPN11, CAPN1, CAPN2, 128807435 [CAPN2])
TNFRSF1A -> the complex of FADD + TRADD; the complex of TRAF2 + TRADD
the complex of FADD + TRADD -> 128809713 [CASP10]
TRAF2 -> DAB2IP; MAP3K14
DAB2IP -> MAP3K5
MAP3K14 -> CHUK/IKBKB (phosphorylation)
CHUK/IKBKB phosphorylates NFKBIA
NFKBIA -+- NFKB1/128820950 [RELA]
NFKB1/128820950 [RELA] => PTPN13; CFLAR; XIAP/128803223 [BIRC2_3]; GADD45A/GADD45B/GADD45G; TRAF1/TRAF2; BCL2L1
CTSB group (CTSB, CTSC, CTSH, CTSL, CTSZ, 128820312 [CTSK], 128819189 [CTSL], 128820469 [CTSS]) -| BCL2L1; BCL2; XIAP/128803223 [BIRC2_3]
XIAP/128803223 [BIRC2_3] -| CASP9; CASP3; CASP7
CASP7 -| PARP1/PARP3; ACTB/ACTG1/128813222 [ACTB_G1]
CASP3 -| SPTAN1; PARP1/PARP3; DFFA; ACTB/ACTG1/128813222 [ACTB_G1]
CASP9 -| PARP1/PARP3
CASP9 -> CASP6; CASP3; CASP7
CASP6 -| ACTB/ACTG1/128813222 [ACTB_G1]
DIABLO -| XIAP/128803223 [BIRC2_3]
128817326 [SEPT4] -| XIAP/128803223 [BIRC2_3]
HTRA2 -| XIAP/128803223 [BIRC2_3]
128816750 [CYC] -> CASP9
128816750 [CYC] --- APAF1
APAF1 -> CASP9
NGF -> NTRK1
NTRK1 -> PIK3CB group (PIK3CB, PIK3CA, PIK3CD, PIK3R3, PIK3R2, PIK3R1); KRAS/NRAS (indirect effect)
KRAS/NRAS -> RAF1
RAF1 -> MAP2K1/MAP2K2 (phosphorylation)
MAP2K1/MAP2K2 -> MAPK1 (phosphorylation)
MAPK1 => BCL2 (indirect effect)
PIK3CB group -> Phosphatidylinositol-3,4,5-trisphosphate
Phosphatidylinositol-3,4,5-trisphosphate -> PDPK1
PDPK1 -> AKT3/AKT1 (phosphorylation)
AKT3/AKT1 -> CHUK/IKBKB (phosphorylation)
CSF2RB -> KRAS/NRAS
CSF2RB -> PIK3CB group (indirect effect)

[Genes]
PIK3CB (128812182): phosphatidylinositol-4,5-bisphosphate 3-kinase catalytic subunit alpha/beta/delta [K00922; EC 2.7.1.153]
PIK3CA (128812445): phosphatidylinositol-4,5-bisphosphate 3-kinase catalytic subunit alpha/beta/delta [K00922; EC 2.7.1.153]
PIK3CD (128818206): phosphatidylinositol-4,5-bisphosphate 3-kinase catalytic subunit alpha/beta/delta [K00922; EC 2.7.1.153]
CTSC (128804152): cathepsin C [K01275; EC 3.4.14.1]
CTSB (128820830): cathepsin B [K01363; EC 3.4.22.1]
128819189: cathepsin L [K01365; EC 3.4.22.15]
CTSL (128821653): cathepsin L [K01365; EC 3.4.22.15]
CTSH (128813134): cathepsin H [K01366; EC 3.4.22.16]
CAPN11 (128805193): calpain-1 [K01367; EC 3.4.22.52]
CAPN1 (128821044): calpain-1 [K01367; EC 3.4.22.52]
128820469: cathepsin S [K01368; EC 3.4.22.27]
128820312: cathepsin K [K01371; EC 3.4.22.38]
APAF1 (128808028): apoptotic protease-activating factor [K02084]
BCL2 (128815844): apoptosis regulator Bcl-2 [K02161]
CASP2 (128803572): caspase 2 [K02186; EC 3.4.22.55]
CASP3 (128806655): caspase 3 [K02187; EC 3.4.22.56]
DFFA (128818348): DNA fragmentation factor, 45 kD, alpha subunit [K02310]
FADD (128808727): FAS-associated death domain protein [K02373]
PTPN13 (128806531): tyrosine-protein phosphatase non-receptor type 13 [K02374]
NFKB1 (128805927): nuclear factor NF-kappa-B p105 subunit [K02580]
NGF (128818556): nerve growth factor, beta [K02582]
PIK3R3 (128811254): phosphoinositide-3-kinase regulatory subunit alpha/beta/delta [K02649]
PIK3R2 (128819196): phosphoinositide-3-kinase regulatory subunit alpha/beta/delta [K02649]
PIK3R1 (128821768): phosphoinositide-3-kinase regulatory subunit alpha/beta/delta [K02649]
TNFRSF1A (128803313): tumor necrosis factor receptor superfamily member 1A [K03158]
TRADD (128812952): tumor necrosis factor receptor type 1-associated DEATH domain protein [K03171]
TRAF1 (128817847): TNF receptor-associated factor 1 [K03172]
TRAF2 (128817863): TNF receptor-associated factor 2 [K03173; EC 2.3.2.27]
NTRK1 (128820342): neurotrophic tyrosine kinase receptor type 1 [K03176; EC 2.7.10.1]
EIF2S1 (128809564): translation initiation factor 2 subunit 1 [K03237]
CAPN2 (128804931): calpain-2 [K03853; EC 3.4.22.53]
128807435: calpain-2 [K03853; EC 3.4.22.53]
RAF1 (128813901): RAF proto-oncogene serine/threonine-protein kinase [K04366; EC 2.7.11.1]
MAP2K1 (128813326): mitogen-activated protein kinase kinase 1 [K04368; EC 2.7.12.2]
MAP2K2 (128819344): mitogen-activated protein kinase kinase 2 [K04369; EC 2.7.12.2]
MAPK1 (128816202): mitogen-activated protein kinase 1/3 [K04371; EC 2.7.11.24]
ATF4 (128807827): cyclic AMP-dependent transcription factor ATF-4 [K04374]
FOS (128808879): proto-oncogene protein c-fos [K04379]
FASLG (128811321): tumor necrosis factor ligand superfamily member 6 [K04389]
FAS (128810570): tumor necrosis factor receptor superfamily member 6 [K04390]
CASP6 (128806500): caspase 6 [K04396; EC 3.4.22.59]
CASP7 (128811086): caspase 7 [K04397; EC 3.4.22.60]
CASP9 (128818439): caspase 9 [K04399; EC 3.4.22.62]
128809713: caspase 10 [K04400; EC 3.4.22.63]
GADD45A (128811149): growth arrest and DNA-damage-inducible protein [K04402]
GADD45B (128819390): growth arrest and DNA-damage-inducible protein [K04402]
GADD45G (128821839): growth arrest and DNA-damage-inducible protein [K04402]
MAP3K5 (128804619): mitogen-activated protein kinase kinase kinase 5 [K04426; EC 2.7.11.25]
MAPK10 (128806485): mitogen-activated protein kinase 8/9/10 (c-Jun N-terminal kinase) [K04440; EC 2.7.11.24]
MAPK8 (128810566): mitogen-activated protein kinase 8/9/10 (c-Jun N-terminal kinase) [K04440; EC 2.7.11.24]
MAPK9 (128814666): mitogen-activated protein kinase 8/9/10 (c-Jun N-terminal kinase) [K04440; EC 2.7.11.24]
JUN (128811247): transcription factor AP-1 [K04448]
AKT3 (128804634): RAC serine/threonine-protein kinase [K04456; EC 2.7.11.1]
AKT1 (128808871): RAC serine/threonine-protein kinase [K04456; EC 2.7.11.1]
MAP3K14 (128819942): mitogen-activated protein kinase kinase kinase 14 [K04466; EC 2.7.11.25]
CHUK (128810722): inhibitor of nuclear factor kappa-B kinase subunit alpha [K04467; EC 2.7.11.10]
BCL2L1 (128816019): Bcl-2-like 1 (apoptosis regulator Bcl-X) [K04570]
TNFSF10 (128812365): tumor necrosis factor ligand superfamily member 10 [K04721]
CFLAR (128809712): CASP8 and FADD-like apoptosis regulator [K04724]
XIAP (128814620): E3 ubiquitin-protein ligase XIAP [K04725; EC 2.3.2.27]
AIFM1 (128814592): apoptosis-inducing factor 1 [K04727; EC 1.-.-.-]
NFKBIA (128809284): NF-kappa-B inhibitor alpha [K04734]
128820950: transcription factor p65 [K04735]
CSF2RB (128807662): cytokine receptor common subunit beta [K04738]
ITPR1 (128813805): inositol 1,4,5-triphosphate receptor type 1 [K04958]
ITPR2 (128807842): inositol 1,4,5-triphosphate receptor type 2 [K04959]
128813222: actin beta/gamma 1 [K05692]
ACTB (128815652): actin beta/gamma 1 [K05692]
ACTG1 (128816621): actin beta/gamma 1 [K05692]
SPTAN1 (128817745): spectrin alpha, non-erythrocytic (fodrin) [K06114]
PDPK1 (128815177): 3-phosphoinositide dependent protein kinase-1 [K06276; EC 2.7.11.1]
IKBKB (128820083): inhibitor of nuclear factor kappa-B kinase subunit beta [K07209; EC 2.7.11.10]
KRAS (128807384): GTPase KRas [K07827]
NRAS (128818685): GTPase NRas [K07828]
CTSZ (128815749): cathepsin X [K08568; EC 3.4.18.1]
HTRA2 (128806359): HtrA serine peptidase 2 [K08669; EC 3.4.21.108]
128816750: cytochrome c [K08738]
ERN2 (128815503): serine/threonine-protein kinase/endoribonuclease IRE1 [K08852; EC 2.7.11.1, 3.1.26.-]
ERN1 (128816838): serine/threonine-protein kinase/endoribonuclease IRE1 [K08852; EC 2.7.11.1, 3.1.26.-]
EIF2AK3 (128806471): eukaryotic translation initiation factor 2-alpha kinase 3 [K08860; EC 2.7.11.1]
PIDD1 (128809461): leucine-rich repeats and death domain-containing protein [K10130]
DIABLO (128816289): diablo [K10522]
PARP3 (128814106): protein mono-ADP-ribosyltransferase 3/4 [K10798; EC 2.4.2.-]
BAK1 (128818766): Bcl-2 homologous antagonist/killer [K14021]
128803223: baculoviral IAP repeat-containing protein 2/3 [K16060]
128817326: septin 4 [K16943]
DAB2IP (128817583): disabled homolog 2-interacting protein [K19901]
PARP1 (128805521): poly [ADP-ribose] polymerase 1 [K24070; EC 2.4.2.30]
